Organism: Pseudomonas alkylphenolica. Proteins placed by automatic annotation (unreviewed entries).

Other members. Genes: efp (GPJ81_07785, A0A443ZG53)

Pathway: polypeptide chain elongation (protein biosynthesis) in Pseudomonas alkylphenolica.
